Proline biosynthesis in Oleidesulfovibrio alaskensis G20

Genome GCF_000012665.1 (Thermodesulfobacteriota); 3 of 4 orthologous groups present.

- ProB, Glutamate 5-kinase (COG0263; EC 2.7.2.11): DDE_RS12385 (WP_011368514.1, 379 aa)
- ProA, Gamma-glutamyl phosphate reductase (COG0014; EC 1.2.1.41): DDE_RS07425 (WP_011367584.1, 419 aa)
- ProC, Pyrroline-5-carboxylate reductase (COG0345; EC 1.5.1.2): DDE_RS06500 (WP_011367408.1, 267 aa)
Not found in this genome: OCDMu (COG2423)
